One subsystem of 2650157.13 (emmamglass/ProbioticsAndWomensHealth), a genome-scale metabolic model of Bacteroides zhangwenhongii: 14 reactions and 24 genes.
The model file names no subsystems; reactions are grouped by the subsystem or pathway that their identifiers have in BiGG, VMH, KEGG or MetaCyc, so a group may be only a fragment of its pathway.
Identifiers like boa:Bovatus_04800 are KEGG genes, often of other species, which seem to stand in for this genome's matching genes.

1. N6-(L-1,3-Dicarboxypropyl)-L-Lysine:Nad+ Oxidoreductase (L-Lysine-Forming), EC 1.5.1.7
   Saccharopine + H2O + NAD <-> L-Lysine + NADH + 2-Oxoglutarate + H+  (cytosol)
   Genes: boa:Bovatus_04800

2. N-Succinyl-L-2,6-Diaminoheptanedioate:2-Oxoglutarate Amino-Transferase, EC 2.6.1.17
   N-Succinyl-L-2,6-diaminopimelate + 2-Oxoglutarate <-> N-Succinyl-L-2-amino-6-oxopimelate + L-Glutamate  (cytosol)
   Genes: bcac:CGC64_05690

3. 2-Aminoadipic Aminotransferase, EC 2.6.1.39
   L-2-Aminoadipate + 2-Oxoglutarate <-> 2-Oxoadipate + L-Glutamate  (cytosol)
   Genes: scd:Spica_0930 or pasa:BAOM_4979

4. Succinyl-Coa:2,3,4,5-Tetrahydropyridine-2,6-Dicarboxylate N-Succinyltransferase, EC 2.3.1.117
   H2O + Succinyl-CoA + tetrahydrodipicolinate <-> N-Succinyl-L-2-amino-6-oxopimelate + CoA  (cytosol)
   Genes: sga:GALLO_2097

5. Ll-Dap Aminotransferase, EC 2.6.1.83
   2-Oxoglutarate + LL-2,6-Diaminopimelate -> tetrahydrodipicolinate + H2O + L-Glutamate + H+  (cytosol)
   Genes: boa:Bovatus_04052 or boa:Bovatus_01201

6. Acetyl-CoA:L-2,3,4,5-tetrahydrodipicolinate N2-acetyltransferase, EC 2.3.1.89
   H2O + Acetyl-CoA + tetrahydrodipicolinate <-> L-2-Acetamido-6-oxopimelate + CoA  (cytosol)
   Genes: paek:D3873_03995 or ppm:PPSC2_17475

7. (S)-2,3,4,5-tetrahydropyridine-2,6-dicarboxylate:NAD(P)+ oxidoreductase, EC 1.3.1.26
   NAD + tetrahydrodipicolinate <-> Dihydrodipicolinate + NADH + H+  (cytosol)
   Genes: bcae:A4V03_18865

8. (S)-2,3,4,5-tetrahydropyridine-2,6-dicarboxylate:NAD(P)+ oxidoreductase, EC 1.3.1.26
   NADP + tetrahydrodipicolinate <-> NADPH + H+ + Dihydrodipicolinate  (cytosol)
   Genes: bcae:A4V03_18865

9. N-Succinyl-LL-2,6-diaminoheptanedioate amidohydrolase, EC 3.5.1.18
   N-Succinyl-L-2,6-diaminopimelate + H2O <-> Succinate + LL-2,6-Diaminopimelate  (cytosol)
   Genes: lsp:Bsph_1810 or siu:SII_1439

10. DAPE, EC 5.1.1.7
   LL-2,6-Diaminopimelate <-> meso-2,6-Diaminopimelate  (cytosol)
   Genes: boa:Bovatus_01200

11. meso-2,6-diaminoheptanedioate:NADP+ oxidoreductase (deaminating), EC 1.4.1.16
   meso-2,6-Diaminopimelate + H2O + NADP <-> L-2-Amino-6-oxopimelate + NADPH + NH3 + H+  (cytosol)
   Genes: boa:Bovatus_02055

12. DAP-decarboxylase, EC 4.1.1.20
   H+ + meso-2,6-Diaminopimelate -> CO2 + L-Lysine  (cytosol)
   Genes: caer:CSV91_01285 or boa:Bovatus_01408 or osp:Odosp_0123

13. Udp-N-Acetylmuramoyl-L-Alanyl-D-Glutamate:(L)-Meso-2,6-Diaminoheptanedioate Gamma-Ligase (Adp-Forming), EC 6.3.2.13
   UDP-N-acetylmuramoyl-L-alanyl-D-glutamate + ATP + meso-2,6-Diaminopimelate -> UDP-N-acetylmuramoyl-L-alanyl-D-gamma-glutamyl-meso-2-6-diaminopimelate + ADP + Phosphate + H+  (cytosol)
   Genes: boa:Bovatus_03587 or smur:BWP33_05770

14. UDP-N-acetylmuramoyl-L-alanyl-D-glutamyl-meso-2,6-diaminopimeloyl-D-alanyl-D-alanine synthetase, EC 6.3.2.10, 6.3.2.15
   UDP-N-acetylmuramoyl-L-alanyl-D-gamma-glutamyl-meso-2-6-diaminopimelate + ATP + Ala-Ala <-> UDP-N-acetylmuramoyl-L-alanyl-D-glutamyl-6-carboxy-L-lysyl-D-alanyl- D-alanine + ADP + Phosphate + H+  (cytosol)
   Genes: hmo:HM1_1592 or dsf:UWK_01734 or boa:Bovatus_03769 or net:Neut_0908 or mmc:Mmcs_4665

Genes: bcac:CGC64_05690, boa:Bovatus_04800, hmo:HM1_1592, dsf:UWK_01734, boa:Bovatus_03769, net:Neut_0908, mmc:Mmcs_4665, boa:Bovatus_02055, lsp:Bsph_1810, siu:SII_1439, caer:CSV91_01285, boa:Bovatus_01408, osp:Odosp_0123, boa:Bovatus_04052, boa:Bovatus_01201, scd:Spica_0930, pasa:BAOM_4979, sga:GALLO_2097, boa:Bovatus_03587, smur:BWP33_05770, paek:D3873_03995, ppm:PPSC2_17475, boa:Bovatus_01200, bcae:A4V03_18865

Subsystem: Lysine biosynthesis